Pathway: MAPK signaling pathway - fly - Hippoglossus hippoglossus (Atlantic halibut)
KEGG pathway hhip04013
Organism: Hippoglossus hippoglossus (Atlantic halibut) (Eukaryotes > Animals > Fishes > other Teleostei)
The steps and any description are KEGG's general ones. This genome's genes are matched to them by orthology.
Class: Environmental Information Processing > Signal transduction

The mitogen-activated protein kinase (MAPK) signaling cascades that are highly conserved from yeast to mammals use protein phosphorylation to convey signals intracellularly, and play a crucial role in mitosis, apoptosis, motility and metabolism. In fruit fly, three major classes of MAPK pathways have been distinguished with little or no redundancy, including extracellular signal-regulated kinase (ERK) / Rolled, c-Jun N-terminal kinase (JNK) / Bsk, and p38 kinase. Signals from growth factors or mitogens are dominantly transduced by the ERK pathway, whereas the JNK and p38 pathways are activated mostly by environmental stresses. The MAPK signaling cascades are typically linked to regulation of gene expression, because transcription factors are often the targets of regulatory phosphorylation events.

Interactions and regulation (reference wiring, genes placed by orthology):
  egfra/117753648 [EGFR] activates shc1.
  shc1 activates sos2/117763559 [SOS].
  sos2/117763559 [SOS] activates kras/zgc:55558.
  kras/zgc:55558 activates braf.
  braf binds ywhaba group (ywhaba, 117755873 [YWHAB_Q_Z], 117764408 [YWHAB_Q_Z], 117770325 [YWHAB_Q_Z], 117776532 [YWHAB_Q_Z]).
  braf phosphorylates map2k1.
  map2k1 phosphorylates mapk3/mapk1.
  mapk3/mapk1 inhibits cica/cicb, tle3b group (tle3b, tle2a, tle2b, tle3a, 117767309 [GRO], 117768118 [GRO]) and etv6/etv7 by phosphorylation.
  mapk3/mapk1 phosphorylates ets1.
  ets1 induces expression of prox3/117758271 [PROX1]/117776492 [PROX1].
  tle3b group represses expression of nr2e1.
  cica/cicb represses expression of nr2e1.
  etv6/etv7 represses expression of prox3/117758271 [PROX1]/117776492 [PROX1].
  117767784 [RASA1] inhibits kras/zgc:55558.
  ptpn11b/ptpn11a activates grb2b.
  grb2b activates sos2/117763559 [SOS].
  spry2 inhibits grb2b.
  spry2 activates rasa3.
  rasa3 inhibits kras/zgc:55558.
  ppp2cab/117768386 [PPP2C]/117769402 [PPP2C] dephosphorylates ksr2 and braf.
  ksr2 binds ywhaba group.
  cnksr2a/si:ch211-26b3.4/117773969 [CNKSR2] activates braf.
  cnksr2a/si:ch211-26b3.4/117773969 [CNKSR2] binds samd10a group (samd10a, samd10b, samd12, 117758037 [SAMD10_12]).
  ipo7 activates mapk3/mapk1.
  xpo1a/xpo1b inhibits etv6/etv7.
  siah1 binds tbl1x/tbl1xr1a/117778035 [TBL1].
  siah1 activates ube2d1b group (ube2d1b, ube2d4, ube2d2, 117756336 [UBE2D], 117759343 [UBE2D], 117769194 [UBE2D], 117775547 [UBE2D]).
  frk phosphorylates 117768563 [DOK2].
  src/117761119 [SRC] phosphorylates 117768563 [DOK2].
  tec phosphorylates 117768563 [DOK2].
  rreb1a inhibits jun group (jun, 117771428 [JUN], 117771429 [JUN], 117778239 [JUN]).
  jun group induces expression of bmp4, pfn2/117778492 [PFN]/117779244 [PFN] and dusp10.
  dusp10 inhibits mapk8b group (mapk8b, mapk9, mapk10, mapk8a) by dephosphorylation.
  mapk8b group phosphorylates jun group.
  mapk8b group inhibits etv6/etv7 by phosphorylation.
  etv6/etv7 represses expression of bmp4, pfn2/117778492 [PFN]/117779244 [PFN] and dusp10.
  117752832 [RAC1]/117765705 [RAC1] activates tnikb/tnika and map3k9.
  tnikb/tnika phosphorylates map3k9 and map3k7/117755991 [MAP3K7].
  tnikb/tnika binds traf6.
  traf6 binds map3k7/117755991 [MAP3K7].
  map3k7/117755991 [MAP3K7] phosphorylates map2k7 and map2k4b/map2k4a.
  map2k4b/map2k4a phosphorylates mapk8b group.
  map2k7 phosphorylates mapk8b group.
  map3k9 phosphorylates map2k7.
  ppm1bb/ppm1ba inhibits map3k9 and map3k7/117755991 [MAP3K7] by dephosphorylation.
  strn3 group (strn3, strn, strn4, 117775635 [STRN1_3_4]) binds mapk8b group, map2k7 and jun group.
  cyld3 group (cyld3, cyld, cyldl, cyld2) activates traf6.
  tab2 binds traf6 and map3k7/117755991 [MAP3K7].
  bmp4 activates bmpr1ba/bmpr1bb.
  bmpr1ba/bmpr1bb acts indirectly on mapk11 group (mapk11, mapk12b, mapk14b, mapk12a, mapk13, mapk14a, zgc:171775).
  mapk11 group phosphorylates atf2 and mef2aa.
  mapk11 group indirectly induces expression of 117773430 [TBX2]/117773431 [TBX2]/117774481 [TBX2].
  atf2 induces expression of duox.
  mef2aa induces expression of sod2.

Genes:
  ets1 (117773471): protein C-ets-1 isoform X1 [K02678]
  sos2 (117756659): son of sevenless homolog 2 isoform X1 [K03099]
  117763559: son of sevenless [K03099]
  traf6 (117754467): TNF receptor-associated factor 6 [K03175; EC 2.3.2.27]
  etv6 (117757482): transcription factor ETV6 isoform X1 [K03211]
  etv7 (117764016): transcription factor ETV7 isoform X1 [K03211]
  117767784: Ras GTPase-activating protein 1 [K04352]
  117753648: melanoma receptor tyrosine-protein kinase-like isoform X1 [K04361; EC 2.7.10.1]
  egfra (117777712): epidermal growth factor receptor [K04361; EC 2.7.10.1]
  grb2b (117766449): growth factor receptor-bound protein 2b isoform X1 [K04364]
  braf (117757425): serine/threonine-protein kinase B-raf isoform X1 [K04365; EC 2.7.11.1]
  map2k1 (117763104): dual specificity mitogen-activated protein kinase kinase 1 isoform X1 [K04368; EC 2.7.12.2]
  mapk3 (117766747): mitogen-activated protein kinase 3 [K04371; EC 2.7.11.24]
  mapk1 (117767997): mitogen-activated protein kinase 1 [K04371; EC 2.7.11.24]
  117768386: serine/threonine-protein phosphatase 2A catalytic subunit beta isoform [K04382; EC 3.1.3.16]
  117769402: serine/threonine-protein phosphatase 2A catalytic subunit alpha isoform-like [K04382; EC 3.1.3.16]
  ppp2cab (117774459): serine/threonine-protein phosphatase 2A catalytic subunit alpha isoform [K04382; EC 3.1.3.16]
  117752832: ras-related C3 botulinum toxin substrate 1-like [K04392]
  117765705: ras-related C3 botulinum toxin substrate 1 [K04392]
  tab2 (117758625): TGF-beta-activated kinase 1 and MAP3K7-binding protein 2 isoform X1 [K04404]
  map3k9 (117756660): mitogen-activated protein kinase kinase kinase 9 [K04417; EC 2.7.11.25]
  map3k5 (117758302): mitogen-activated protein kinase kinase kinase 5 isoform X1 [K04426; EC 2.7.11.25]
  si:ch211-1i11.3 (117777402): mitogen-activated protein kinase kinase kinase 5 [K04426; EC 2.7.11.25]
  117755991: mitogen-activated protein kinase kinase kinase 7-like isoform X1 [K04427; EC 2.7.11.25]
  map3k7 (117758191): mitogen-activated protein kinase kinase kinase 7 isoform X1 [K04427; EC 2.7.11.25]
  map3k4 (117775425): mitogen-activated protein kinase kinase kinase 4 isoform X1 [K04428; EC 2.7.11.25]
  map2k4b (117752531): dual specificity mitogen-activated protein kinase kinase 4b isoform X1 [K04430; EC 2.7.12.2]
  map2k4a (117766200): dual specificity mitogen-activated protein kinase kinase 4a isoform X1 [K04430; EC 2.7.12.2]
  map2k7 (117762324): dual specificity mitogen-activated protein kinase kinase 7 isoform X1 [K04431; EC 2.7.12.2]
  mapk8b (117752542): mitogen-activated protein kinase 8 isoform X1 [K04440; EC 2.7.11.24]
  mapk9 (117769257): mitogen-activated protein kinase 9 [K04440; EC 2.7.11.24]
  mapk10 (117772227): mitogen-activated protein kinase 10 isoform X1 [K04440; EC 2.7.11.24]
  mapk8a (117775780): mitogen-activated protein kinase 8 isoform X1 [K04440; EC 2.7.11.24]
  mapk11 (117757226): mitogen-activated protein kinase 11 [K04441; EC 2.7.11.24]
  mapk12b (117757227): mitogen-activated protein kinase 12b [K04441; EC 2.7.11.24]
  mapk14b (117761402): mitogen-activated protein kinase 14B [K04441; EC 2.7.11.24]
  mapk12a (117763532): mitogen-activated protein kinase 12 [K04441; EC 2.7.11.24]
  mapk13 (117764155): mitogen-activated protein kinase 13 [K04441; EC 2.7.11.24]
  mapk14a (117764159): mitogen-activated protein kinase 14A isoform X1 [K04441; EC 2.7.11.24]
  zgc:171775 (117764912): STKc_p38 domain-containing protein isoform X1 [K04441; EC 2.7.11.24]
  jun (117760139): transcription factor AP-1 [K04448]
  117771428: transcription factor jun-D-like [K04448]
  117771429: transcription factor jun-D-like [K04448]
  117778239: transcription factor AP-1-like [K04448]
  atf2 (117754585): cyclic AMP-dependent transcription factor ATF-2 isoform X1 [K04450]
  ppm1bb (117752579): protein phosphatase 1bb isoform X1 [K04461; EC 3.1.3.16]
  ppm1ba (117775042): protein phosphatase 1B isoform X1 [K04461; EC 3.1.3.16]
  tle3b (117755975): transducin-like enhancer protein 3-B isoform X1 [K04497]
  tle2a (117760718): transducin-like enhancer protein 2a isoform X1 [K04497]
  tle2b (117760719): transducin-like enhancer protein 4 isoform X1 [K04497]
  tle3a (117763118): transducin-like enhancer protein 3-A isoform X1 [K04497]
  117767309: transducin-like enhancer protein 1 isoform X1 [K04497]
  117768118: transducin-like enhancer protein 4 isoform X1 [K04497]
  siah1 (117762915): E3 ubiquitin-protein ligase Siah1 [K04506; EC 2.3.2.27]
  tbl1x (117755453): F-box-like/WD repeat-containing protein TBL1X [K04508]
  tbl1xr1a (117759780): F-box-like/WD repeat-containing protein TBL1XR1a [K04508]
  117778035: transducin (beta)-like 1 [K04508]
  sod2 (117758117): superoxide dismutase [Mn], mitochondrial [K04564; EC 1.15.1.1]
  bmp4 (117756327): bone morphogenetic protein 4 [K04662]
  117761119: proto-oncogene tyrosine-protein kinase Src-like isoform X1 [K05704; EC 2.7.10.2]
  src (117764349): proto-oncogene tyrosine-protein kinase Src isoform X1 [K05704; EC 2.7.10.2]
  pfn2 (117760423): profilin-2 isoform X1 [K05759]
  117778492: profilin-2-like isoform X1 [K05759]
  117779244: profilin-3-like [K05759]
  shc1 (117776519): SHC-transforming protein 1 isoform X1 [K06279]
  ube2d1b (117753256): ubiquitin-conjugating enzyme E2 D1b [K06689; EC 2.3.2.23]
  117756336: ubiquitin-conjugating enzyme E2 D2-like isoform X1 [K06689; EC 2.3.2.23]
  117759343: ubiquitin-conjugating enzyme E2-17 kDa-like [K06689; EC 2.3.2.23]
  ube2d4 (117768331): ubiquitin-conjugating enzyme E2 D4 [K06689; EC 2.3.2.23]
  117769194: ubiquitin-conjugating enzyme E2 D2-like isoform X1 [K06689; EC 2.3.2.23]
  ube2d2 (117769325): ubiquitin-conjugating enzyme E2 D2 [K06689; EC 2.3.2.23]
  117775547: ubiquitin-conjugating enzyme E2 D4-like isoform X1 [K06689; EC 2.3.2.23]
  ptpn11b (117765296): tyrosine-protein phosphatase non-receptor type 11b isoform X1 [K07293; EC 3.1.3.48]
  ptpn11a (117771786): tyrosine-protein phosphatase non-receptor type 11 isoform X1 [K07293; EC 3.1.3.48]
  tec (117752134): tyrosine-protein kinase Tec isoform X1 [K07364; EC 2.7.10.2]
  kras (117762987): GTPase KRas isoform X1 [K07827]
  zgc:55558 (117766775): GTPase HRas [K07827]
  nr2e1 (117758844): nuclear receptor subfamily 2 group E member 1 [K08545]
  cyld3 (117752125): ubiquitin carboxyl-terminal hydrolase CYLD [K08601; EC 3.4.19.12]
  cyld (117757186): LOW QUALITY PROTEIN: ubiquitin carboxyl-terminal hydrolase CYLD [K08601; EC 3.4.19.12]
  cyldl (117759799): ubiquitin carboxyl-terminal hydrolase CYLD isoform X1 [K08601; EC 3.4.19.12]
  cyld2 (117761084): ubiquitin carboxyl-terminal hydrolase CYLD [K08601; EC 3.4.19.12]
  tnikb (117753544): TRAF2 and NCK interacting kinase b isoform X1 [K08840; EC 2.7.11.1]
  tnika (117756583): TRAF2 and NCK interacting kinase a isoform X1 [K08840; EC 2.7.11.1]
  frk (117757988): tyrosine-protein kinase SRK2 [K08892; EC 2.7.10.2]
  mef2aa (117762630): myocyte enhancer factor 2aa isoform X1 [K09260]
  117773430: LOW QUALITY PROTEIN: T-box transcription factor TBX2b-like [K10176]
  117773431: LOW QUALITY PROTEIN: T-box transcription factor TBX2b-like [K10176]
  117774481: T-box transcription factor TBX2b-like [K10176]
  rasa3 (117752843): Ras GTPase-activating protein 3 [K12380]
  duox (117763804): LOW QUALITY PROTEIN: dual oxidase 1 [K13411; EC 1.6.3.1, 1.11.1.-]
  bmpr1ba (117767605): bone morphogenetic protein receptor type-1B [K13578; EC 2.7.11.30]
  bmpr1bb (117771516): bone morphogenetic protein receptor, type IBb isoform X1 [K13578; EC 2.7.11.30]
  xpo1a (117763598): exportin-1 [K14290]
  xpo1b (117776024): exportin-1 [K14290]
  117755873: 14-3-3 protein zeta-like [K16197]
  ywhaba (117761251): 14-3-3 protein beta/alpha-A [K16197]
  117764408: LOW QUALITY PROTEIN: 14-3-3 protein beta/alpha-1-like [K16197]
  117770325: 14-3-3 protein zeta-like [K16197]
  117776532: 14-3-3 protein beta/alpha-like [K16197]
  spry2 (117777678): protein sprouty homolog 2 [K17383]
  cnksr2a (117754175): connector enhancer of kinase suppressor of ras 2 isoform X1 [K17536]
  si:ch211-26b3.4 (117769286): connector enhancer of kinase suppressor of ras 2 isoform X1 [K17536]
  117773969: connector enhancer of kinase suppressor of ras 2-like isoform X1 [K17536]
  strn3 (117756159): striatin 1/3/4 [K17608]
  strn (117763802): striatin 1/3/4 [K17608]
  strn4 (117772519): striatin 1/3/4 [K17608]
  117775635: striatin 1/3/4 [K17608]
  ksr2 (117768185): kinase suppressor of Ras 2 isoform X1 [K18529; EC 2.7.11.1]
  rreb1a (117753749): ras-responsive element-binding protein 1 isoform X1 [K20210]
  prox3 (117752244): prospero homeobox 3 isoform X1 [K20211]
  117758271: prospero homeobox protein 1-like [K20211]
  117776492: prospero homeobox protein 1-like isoform X1 [K20211]
  dusp10 (117758341): dual specificity protein phosphatase 10 [K20216; EC 3.1.3.16, 3.1.3.48]
  ipo7 (117756200): importin-7 [K20223]
  cica (117770911): protein capicua homolog isoform X1 [K20225]
  cicb (117776754): protein capicua homolog isoform X1 [K20225]
  117768563: docking protein 2-like [K20234]
  117758037: sterile alpha motif domain-containing protein 10/12 [K28209]
  samd10a (117764089): sterile alpha motif domain-containing protein 10/12 [K28209]
  samd10b (117764895): sterile alpha motif domain-containing protein 10/12 [K28209]
  samd12 (117770092): sterile alpha motif domain-containing protein 10/12 [K28209]
